Urate degradation in Aureobasidium melanogenum CBS 110374

Class: Purine metabolism. Proteins placed by automatic annotation (unreviewed entries).

Sub-pathway: (S)-allantoin from urate
Step 1 of 3: factor independent urate hydroxylase (EC 1.7.3.3). Genes: M437DRAFT_38164 (A0A074W7F5)
  urate + O2 + H2O = 5-hydroxyisourate + H2O2 [RHEA:21368]
